# LOC101499040 targets

Organism: Cicer arietinum
Source: PlantRegMap
Method: promoter scan with the factor's binding motif, no further support

Genes with the motif in their promoter (340):
LOC101502457, LOC101501799, LOC101495040, LOC101509470, LOC101507063, LOC101513704, LOC101500774, LOC101494952, LOC101503001, LOC101499696, LOC101510473, LOC101513104, LOC101495665, LOC101512974, LOC101496310, LOC101492028, atpB, LOC105853056, LOC101502326, LOC105851863, LOC101505018, LOC101507020, LOC101502510, LOC101501538, LOC101506136,
LOC101514363, LOC101511672, LOC105852090, LOC101496149, LOC101498471, LOC101503346, LOC101513535, LOC101504386, LOC101512795, LOC101493519, LOC101488836, LOC101493376, LOC101498644, LOC101508269, LOC105851392, LOC101496082, LOC101491842, LOC101498217, LOC101492982, LOC101498631, LOC101497789, LOC101507270, LOC101508049, LOC101503956, LOC101494007,
LOC101494796, LOC101507324, LOC101491291, LOC101502198, LOC101508965, LOC101508066, LOC105852583, LOC101496423, LOC101502089, LOC101513344, LOC101492786, LOC101503581, LOC101509833, LOC105852037, LOC101507198, LOC101500771, LOC101501186, LOC101510665, LOC101488535, LOC101489689, LOC101498383, LOC105852663, LOC101495300, LOC101506467, LOC101505732,
LOC101509658, LOC101506037, LOC101510992, LOC101501152, LOC101502873, LOC101498065, LOC101511189, LOC101491159, LOC101501130, LOC101492004, LOC101513947, LOC101502658, LOC101498258, LOC101506206, LOC101512878, LOC105851673, LOC101499030, LOC101491964, LOC101492330, LOC101515641, LOC101496576, LOC101495912, LOC101499867, LOC101511430, LOC101493066,
LOC101499211, LOC101508427, LOC101508390, TRNAL-AAG, LOC101499047, LOC101488648, LOC101490326, LOC105852203, LOC101490265, LOC101512992, LOC101497927, LOC101488961, LOC101507827, LOC101509978, LOC101513709, LOC101506449, LOC101506797, LOC101506933, LOC101512086, LOC101495388, LOC101500113, LOC101496861, LOC101497582, LOC101501752, LOC101511811,
LOC101491309, LOC101507670, LOC105852880, LOC101512031, LOC101503077, LOC101515037, LOC101496111, LOC101501562, LOC101504079, LOC101502963, TRNAV-AAC, LOC101494606, LOC101503004, LOC101501461, LOC105851260, LOC101513680, LOC101505183, LOC101496107, LOC101509290, LOC101499346, LOC101497749, LOC101507693, LOC101492619, LOC101508061, LOC101497583,
LOC101495976, LOC101508254, LOC105851172, LOC101515067, LOC105852864, LOC101499009, LOC101501651, LOC101498839, LOC101507916, LOC101511255, LOC101510841, LOC101511653, LOC101514566, LOC105851472, LOC101503022, LOC101495562, LOC101512568, LOC101494946, LOC101514602, LOC101506305, LOC101514084, LOC105851777, LOC101513585, LOC101498344, LOC101507341,
LOC101505286, LOC101512856, LOC101506927, LOC101488308, LOC101515598, LOC101505082, LOC101490205, LOC101512906, LOC101515683, LOC101499205, LOC105852110, LOC101510051, LOC101504047, LOC101510306, LOC101490391, LOC101489827, LOC101506872, LOC101497636, LOC105851375, LOC101500272, LOC101489916, LOC101508340, LOC101504696, LOC101514884, LOC101508139,
LOC101498665, LOC101498020, LOC101512600, LOC101514975, LOC101492431, LOC101489802, LOC105851116, LOC101496052, LOC101493599, LOC101495605, LOC105852175, LOC101494400, LOC101501563, LOC101511005, LOC101513655, LOC101509940, LOC101503791, LOC101493594, LOC101502107, LOC105851580, LOC101508550, LOC101494326, LOC101505712, LOC101500318, LOC101497406,
LOC101513133, LOC101511700, LOC101495167, TRNAP-UGG, LOC101508098, LOC101509559, LOC101500629, LOC101515646, LOC101514099, LOC105851396, LOC101495688, LOC101494236, LOC101509043, LOC101503141, LOC101500981, LOC105852848, LOC101511155, LOC101498923, LOC101499064, LOC101494424, LOC101509877, LOC101508444, LOC101500270, LOC101496378, LOC101497064,
LOC101502447, LOC101501381, LOC101493882, LOC101510930, LOC101496175, LOC101514235, LOC105851825, LOC101508806, LOC101505463, LOC101505490, LOC101496676, LOC101506173, LOC101497192, LOC101497437, LOC101494510, LOC101500791, LOC101492818, LOC101506258, LOC101499248, LOC101514282, LOC105852960, LOC101498591, LOC101496842, LOC101488377, LOC101512006,
LOC101502935, LOC101501013, LOC101491589, LOC101490829, LOC101506934, LOC101512201, LOC101503263, LOC101506328, LOC101500192, LOC101501566, LOC101506401, LOC101512679, LOC101488761, LOC101504151, LOC101493971, LOC101509741, LOC105852952, LOC101491170, LOC101504687, LOC101490764, UGT78K5, LOC101492745, LOC101500683, LOC101510616, LOC101502993,
LOC101506485, LOC101510373, LOC101508320, LOC101489164, LOC101509038, LOC101503582, LOC101488364, LOC101501236, LOC101510146, LOC101508218, LOC101505866, LOC101503709, LOC101496068, LOC101507918, LOC101500961, LOC101512070, LOC105853065, LOC101494418, LOC101494092, LOC101508182, LOC101491438, LOC101509298, LOC101495667, LOC101488259, LOC101501665,
LOC101498707, LOC101489765, LOC101492150, LOC101509797, LOC101502382, LOC101493050, LOC101493645, LOC105853115, LOC105852741, LOC101510861, LOC105852529, LOC105853111, LOC101511073, LOC101505898, LOC101507496

Product: probable WRKY transcription factor 75
